Glycolysis/gluconeogenesis in Odoribacter laneus YIT 12061
Subsystem of AGORA2 Odoribacter laneus YIT 12061, a genome-scale metabolic model of Odoribacter laneus YIT 12061, version 2.01. It holds 26 reactions and 33 genes.
Reactions are grouped by the subsystem they have in other AGORA2 strains.

1. alcohol dehydrogenase (ethanol), EC 1.1.1.1, 1.1.1.71
   Ethanol + NAD+ ⇌ Acetaldehyde + H+ + NADH  (cytoplasm)
   Genes: g.27487.CDS.224 or g.27487.CDS.109 or g.27487.CDS.109 or g.27487.CDS.224
   Rhea 25293; KEGG R00754; MetaNetX MNXR95725

2. Aldehyde Dehydrogenase (Acetaldehyde, NAD), EC 1.2.1.3, 1.2.1.5
   Acetaldehyde + H2O + NAD+ → Acetate + 2 H+ + NADH  (cytoplasm)
   Genes: g.27487.CDS.362
   Rhea 25297; KEGG R00710; MetaNetX MNXR95749

3. Acetyl Coenzyme A Synthetase, EC 6.2.1.1
   Acetate + ATP + CoA → Acetyl-CoA + AMP + Diphosphate  (cytoplasm)
   Genes: 742817.3.peg.1028
   Rhea 23179; KEGG R00235; MetaNetX MNXR95413

4. Enolase, EC 4.2.1.11
   D-Glycerate 2-phosphate ⇌ H2O + Phosphoenolpyruvate  (cytoplasm)
   Genes: 742817.3.2852_3.peg
   Rhea 10167; KEGG R00658; MetaNetX MNXR97932

5. Pyruvate Kinase, EC 2.7.1.40
   ADP + H+ + Phosphoenolpyruvate → ATP + Pyruvate  (cytoplasm)
   Genes: 742817.3.1548_36.peg
   Rhea 18160; KEGG R00200; MetaNetX MNXR103371

6. Pyruvate,phosphate dikinase., EC 2.7.9.1
   ATP + phosphate + Pyruvate → AMP + H+ + Phosphoenolpyruvate + Diphosphate  (cytoplasm)
   Genes: g.27487.CDS.47
   MetaNetX MNXR4389

7. fructose-1-phosphate kinase, EC 2.7.1.56
   ATP + D-Fructose 1-phosphate → ADP + D-Fructose 1,6-bisphosphate + H+  (cytoplasm)
   Genes: g.27487.CDS.1151
   MetaNetX MNXR2301

8. Fructose-Bisphosphate Aldolase, EC 4.1.2.13
   D-Fructose 1,6-bisphosphate ⇌ Dihydroxyacetone phosphate + Glyceraldehyde 3-phosphate  (cytoplasm)
   Genes: 742817.3.1414_4.peg or 742817.3.2370_5.peg
   Rhea 14732; KEGG R01068; MetaNetX MNXR99459

9. Triose-Phosphate Isomerase, EC 5.3.1.1
   Dihydroxyacetone phosphate ⇌ Glyceraldehyde 3-phosphate  (cytoplasm)
   Genes: 742817.3.445_45.peg
   KEGG R01015; MetaNetX MNXR104918

10. Glyceraldehyde-3-Phosphate Dehydrogenase, EC 1.2.1.12, 1.2.1.59
   Glyceraldehyde 3-phosphate + NAD+ + phosphate ⇌ 3-Phospho-D-glyceroyl phosphate + H+ + NADH  (cytoplasm)
   Genes: 742817.3.216_11.peg
   Rhea 10303; KEGG R01061; MetaNetX MNXR100040

11. Diphosphoglyceromutase, EC 5.4.2.4
   3-Phospho-D-glyceroyl phosphate ⇌ 2,3-bisphosphonato-D-glycerate(5-) + H+  (cytoplasm)
   Genes: g.27487.CDS.998
   MetaNetX MNXR97765

12. Phosphoglycerate Kinase, EC 2.7.2.3
   3-Phospho-D-glycerate + ATP ⇌ 3-Phospho-D-glyceroyl phosphate + ADP  (cytoplasm)
   Genes: 742817.3.2411_30.peg
   Rhea 14804; KEGG R01512; MetaNetX MNXR102538

13. Fructose-Bisphosphatase, EC 3.1.3.11
   D-Fructose 1,6-bisphosphate + H2O → D-Fructose 6-phosphate + phosphate  (cytoplasm)
   Genes: 742817.3.1466_8.peg or 742817.3.2072_9.peg
   MetaNetX MNXR99465

14. beta-D-Glucose 6-phosphate ketol-isomerase, EC 5.3.1.9
   beta-D-glucose 6-phosphate ⇌ D-Fructose 6-phosphate  (cytoplasm)
   Genes: g.27487.CDS.389
   MetaNetX MNXR82946

15. Phosphofructokinase, EC 2.7.1.11
   ATP + D-Fructose 6-phosphate → ADP + D-Fructose 1,6-bisphosphate + H+  (cytoplasm)
   Genes: 742817.3.1335_22.peg or 742817.3.2646_22.peg or 742817.3.934_22.peg
   MetaNetX MNXR102507

16. Glucose-6-Phosphate Isomerase, EC 5.3.1.9
   D-Glucose 6-phosphate ⇌ D-Fructose 6-phosphate  (cytoplasm)
   Genes: 742817.3.933_27.peg
   MetaNetX MNXR102535

17. aldose 1-epimerase (glucose), reversible, EC 5.1.3.3
   beta D-glucose ⇌ D-glucose  (cytoplasm)
   Genes: g.27487.CDS.1693 or g.27487.CDS.1684
   MetaNetX MNXR93728

18. Hexokinase (D-Glucose:ATP), EC 2.7.1.1, 2.7.1.2
   ATP + D-glucose → ADP + D-Glucose 6-phosphate + H+  (cytoplasm)
   Genes: 742817.3.peg.1499
   Rhea 17828; KEGG R00299; MetaNetX MNXR100612

19. alpha-D-Glucose 6-phosphate ketol-isomerase, EC 5.3.1.9
   D-Glucose 6-phosphate ⇌ beta-D-glucose 6-phosphate  (cytoplasm)
   Genes: g.27487.CDS.389
   MetaNetX MNXR69084

20. phosphoglucomutase, EC 5.4.2.2
   beta D-Glucose 1-phosphate ⇌ beta-D-glucose 6-phosphate  (cytoplasm)
   Genes: g.27487.CDS.3030 or g.27487.CDS.2447 or g.27487.CDS.2447 or g.27487.CDS.3030
   MetaNetX MNXR6562

21. Phosphoglucomutase, EC 5.4.2.2, 5.4.2.5, 5.4.2.8
   D-Glucose 1-phosphate ⇌ D-Glucose 6-phosphate  (cytoplasm)
   Genes: g.27487.CDS.2447 or g.27487.CDS.3030
   KEGG R08639; MetaNetX MNXR102548

22. ATPD-glucose 6-phosphotransferase, EC 2.7.1.1
   ATP + beta D-glucose → ADP + beta-D-glucose 6-phosphate + H+  (cytoplasm)
   Genes: g.27487.CDS.1255
   MetaNetX MNXR5673

23. pyruvate dehydrogenase (dihydrolipoamide dehydrogenase), EC 1.8.1.4
   dihydrolipoamide + NAD+ → H+ + lipoamide + NADH  (cytoplasm)
   Genes: g.27487.CDS.2520 or g.27487.CDS.2520 or g.27487.CDS.103
   MetaNetX MNXR55548

24. Phosphofructokinase, EC 2.7.1.11
   ATP + D-Tagatose 6-phosphate → ADP + H+ + D-Tagatose 1,6-biphosphate  (cytoplasm)
   Genes: g.27487.CDS.1501 or g.27487.CDS.2701 or g.27487.CDS.521 or g.27487.CDS.1151
   MetaNetX MNXR4173

25. Phosphoglycerate Mutase, EC 5.4.2.1, 5.4.2.11, 5.4.2.12
   D-Glycerate 2-phosphate ⇌ 3-Phospho-D-glycerate  (cytoplasm)
   Genes: 742817.3.1413_33.peg
   Rhea 15904; KEGG R01518; MetaNetX MNXR102547

26. D-Glyceraldehyde:NAD+ Oxidoreductase Ec:1.2.1.3
   D-Glyceraldehyde + H2O + NAD+ ⇌ D-glycerate + 2 H+ + NADH  (cytoplasm)
   Genes: g.27487.CDS.362
   MetaNetX MNXR2740